Glutamate metabolism in Halobacteriovorax marinus SJ
Subsystem of EMBL GEMs Halobacteriovorax marinus SJ, a genome-scale metabolic model of Halobacteriovorax marinus SJ. It holds 4 reactions and 3 genes.
The model file names no subsystems; reactions are grouped by the subsystem or pathway that their identifiers have in BiGG, VMH, KEGG or MetaCyc, so a group may be only a fragment of its pathway.

1. Glutamine synthetase (GLNS), EC 6.3.1.2
   ATP + L-Glutamate + Ammonium => ADP + L-Glutamine + H+ + Phosphate  (cytosol)
   Genes: WP_014244808.1

2. Glutaminase (GLUN), EC 6.3.5.5
   L-Glutamine + H2O => L-Glutamate + Ammonium  (cytosol)
   Genes: WP_014243843.1

3. Glutamate dehydrogenase  NAD (GLUDxi), EC 1.4.1.4
   L-Glutamate + H2O + NAD+ => 2-Oxoglutarate + H+ + NADH + Ammonium  (cytosol)
   Genes: WP_014245578.1

4. Glutamate dehydrogenase (NADP) (GLUDy), EC 1.4.1.4
   L-Glutamate + H2O + NADP+ <=> 2-Oxoglutarate + H+ + NADPH + Ammonium  (cytosol)
   Genes: WP_014245578.1

Genes: WP_014244808.1, WP_014245578.1, WP_014243843.1